RNA processing > mRNA silencing > transacting siRNA pathway > endoribonuclease (DCL2)
Solanum lycopersicum, MapMan bin assignment (MapMan store resource 539)

Identifier: 16.5.1.4
Parent bin: RNA processing > mRNA silencing > transacting siRNA pathway

Genes assigned to this bin (4):
Solyc11g008540, Solyc11g008530, Solyc06g048960, Solyc11g008520
